A KEGG organism pathway
Organism: Hirundo rustica (Barn swallow) (Eukaryotes > Animals > Birds > Passeriformes)
Genes are placed on KEGG's reference pathway by orthology. The organism may not use every step.

## Interactions and regulation (reference wiring, genes placed by orthology)
  WNT2 group (WNT2, WNT2B, WNT3A, WNT3, WNT4, WNT5B, WNT5A, WNT6, WNT7B, WNT7A, WNT8B, WNT8A, WNT9A, WNT9B, WNT10A, WNT11, WNT16, WNT1, 120748263 [WNT4]) activates FZD2 group (FZD2, FZD3, FZD4, FZD5, FZD8, FZD6, FZD7, FZD1, FZD10, FZD9) by phosphorylation.
  FZD2 group activates GNAO1/120764798 [GNAQ] by phosphorylation.
  GNAO1/120764798 [GNAQ] activates DVL3/DVL1 by phosphorylation.
  DVL3/DVL1 inhibits GSK3B.
  GSK3B inhibits CTNNB1 by phosphorylation.
  CTNNB1 activates TCF7 group (TCF7, TCF7L1, TCF7L2, LEF1).
  TCF7 group induces expression of MITF.
  ASIP inhibits MC1R.
  MC1R activates GNAS.
  GNAS activates ADCY1 group (ADCY1, ADCY2, ADCY5, ADCY6, ADCY7, ADCY8, ADCY9).
  PRKACB activates the complex of EP300/CREBBP + CREB1 group (CREB1, CREB3L2, CREB3L1, CREB3L3, CREB3L4, CREB3) by phosphorylation.
  The complex of EP300/CREBBP + CREB1 group induces expression of MITF.
  KITLG activates KIT.
  KIT activates HRAS/KRAS/NRAS.
  HRAS/KRAS/NRAS activates RAF1.
  RAF1 activates MAP2K1/MAP2K2 by phosphorylation.
  MAP2K1/MAP2K2 activates MAPK1 by phosphorylation.
  MAPK1 activates MITF by phosphorylation.
  MITF induces expression of TYR, TYRP1 and DCT.
  EDN1 activates EDNRB/120766122 [EDNRB].
  EDNRB/120766122 [EDNRB] activates GNAO1 group (GNAO1, GNAI1, GNAI2, GNAI3).
  GNAO1 group activates PLCB3/PLCB2/120751182 [PLCB].
  PLCB3/PLCB2/120751182 [PLCB] is linked to CALM2/CALM1/120752036 [CALM] via Calcium cation.
  PLCB3/PLCB2/120751182 [PLCB] is linked to PRKCA/PRKCB via Diacylglycerol.
  CALM2/CALM1/120752036 [CALM] activates CAMK2D group (CAMK2D, CAMK2G, CAMK2A, CAMK2B).
  PRKCA/PRKCB acts indirectly on PRKACB.
  PRKCB activates TYR by phosphorylation.

## Genes
  WNT2 (120751796): protein Wnt-2 [K00182]
  WNT2B (120762745): protein Wnt-2b [K00182]
  WNT3A (120754983): protein Wnt-3a [K00312]
  WNT3 (120763792): proto-oncogene Wnt-3 [K00312]
  120748263: LOW QUALITY PROTEIN: protein Wnt-4a-like [K00408]
  WNT4 (120762361): protein Wnt-4 [K00408]
  WNT5B (120752229): protein Wnt-5b [K00444]
  WNT5A (120758425): protein Wnt-5a isoform X1 [K00444]
  WNT6 (120755393): protein Wnt-6 [K00445]
  TYR (120748820): tyrosinase [K00505; EC 1.14.18.1]
  TYRP1 (120765319): tyrosinase-related protein 1 [K00506; EC 1.14.18.-]
  WNT7B (120751723): protein Wnt-7b [K00572]
  WNT7A (120758466): protein Wnt-7a [K00572]
  WNT8B (120755909): protein Wnt-8b [K00714]
  WNT8A (120759290): protein Wnt-8a [K00714]
  WNT9A (120756830): protein Wnt-9a [K01064]
  WNT9B (120763594): protein Wnt-9b [K01064]
  WNT10A (120755116): protein Wnt-10a [K01357]
  WNT11 (120748817): protein Wnt-11 isoform X1 [K01384]
  WNT16 (120751391): protein Wnt-16 [K01558]
  DCT (120748924): dopachrome tautomerase [K01827; EC 5.3.3.12]
  CTNNB1 (120754915): catenin beta 1 [K02105]
  CALM2 (120751213): calmodulin-2 [K02183]
  120752036: calmodulin, striated muscle-like [K02183]
  CALM1 (120753594): calmodulin-1 [K02183]
  FZD2 (120763896): frizzled-2 [K02235]
  FZD3 (120750919): frizzled-3 [K02329]
  DVL3 (120757309): segment polarity protein dishevelled [K02353]
  DVL1 (120762198): segment polarity protein dishevelled [K02353]
  FZD4 (120748719): frizzled-4 [K02354]
  FZD5 (120755177): frizzled-5 [K02375]
  FZD8 (120760927): LOW QUALITY PROTEIN: frizzled-8 [K02375]
  FZD6 (120757051): frizzled-6 isoform X1 [K02376]
  FZD7 (120755372): frizzled-7 [K02432]
  FZD1 (120760012): frizzled-1 [K02432]
  TCF7 (120759054): transcription factor 7 [K02620]
  PRKCA (120760797): protein kinase C alpha type isoform X1 [K02677; EC 2.7.11.13]
  HRAS (120753590): GTPase HRas [K02833]
  FZD10 (120760495): frizzled-10 [K02842]
  FZD9 (120761543): frizzled-9 [K02842]
  GSK3B (120765763): glycogen synthase kinase-3 beta isoform X1 [K03083; EC 2.7.11.26]
  WNT1 (120764429): proto-oncogene Wnt-1 [K03209]
  EDNRB (120748973): endothelin receptor type B [K04198]
  120766122: endothelin receptor type B-like isoform X1 [K04198]
  MC1R (131378620): melanocyte-stimulating hormone receptor [K04199]
  PRKACB (120756314): cAMP-dependent protein kinase catalytic subunit beta isoform X1 [K04345; EC 2.7.11.11]
  RAF1 (120758250): RAF proto-oncogene serine/threonine-protein kinase isoform X1 [K04366; EC 2.7.11.1]
  MAP2K1 (120758598): dual specificity mitogen-activated protein kinase kinase 1 [K04368; EC 2.7.12.2]
  MAP2K2 (120763546): dual specificity mitogen-activated protein kinase kinase 2 [K04369; EC 2.7.12.2]
  MAPK1 (120760754): mitogen-activated protein kinase 1 [K04371; EC 2.7.11.24]
  TCF7L1 (120764102): transcription factor 7-like 1 [K04490]
  TCF7L2 (120755667): transcription factor 7-like 2 [K04491]
  LEF1 (120753290): lymphoid enhancer-binding factor 1 [K04492]
  EP300 (120751494): histone acetyltransferase p300 [K04498; EC 2.3.1.48]
  CREBBP (120759455): CREB-binding protein isoform X1 [K04498; EC 2.3.1.48]
  CAMK2D (120752605): calcium/calmodulin-dependent protein kinase type II subunit delta isoform X4 [K04515; EC 2.7.11.17]
  CAMK2G (120755587): calcium/calmodulin-dependent protein kinase type II subunit gamma isoform X1 [K04515; EC 2.7.11.17]
  CAMK2A (120759441): calcium/calmodulin-dependent protein kinase type II subunit alpha isoform X1 [K04515; EC 2.7.11.17]
  CAMK2B (120764080): calcium/calmodulin-dependent protein kinase type II subunit beta isoform X1 [K04515; EC 2.7.11.17]
  GNAO1 (120757581): guanine nucleotide-binding protein G(o) subunit alpha [K04534]
  GNAI1 (120751481): guanine nucleotide-binding protein G(i) subunit alpha [K04630]
  GNAI2 (120758216): guanine nucleotide-binding protein G(i) subunit alpha [K04630]
  GNAI3 (120762841): guanine nucleotide-binding protein G(i) subunit alpha [K04630]
  GNAS (120759928): guanine nucleotide-binding protein G(s) subunit alpha [K04632]
  120764798: guanine nucleotide-binding protein G(q) subunit alpha [K04634]
  KIT (120752713): mast/stem cell growth factor receptor Kit [K05091; EC 2.7.10.1]
  KITLG (120752325): KIT ligand [K05461]
  PLCB3 (120747796): 1-phosphatidylinositol 4,5-bisphosphate phosphodiesterase beta-3 [K05858; EC 3.1.4.11]
  120751182: 1-phosphatidylinositol 4,5-bisphosphate phosphodiesterase beta-1 isoform X1 [K05858; EC 3.1.4.11]
  PLCB2 (120753689): 1-phosphatidylinositol 4,5-bisphosphate phosphodiesterase beta-2 isoform X1 [K05858; EC 3.1.4.11]
  CREB1 (120754845): cyclic AMP-responsive element-binding protein 1 [K05870]
  KRAS (120751789): GTPase KRas [K07827]
  NRAS (120762833): GTPase NRas [K07828]
  ADCY1 (120758617): adenylate cyclase type 1 [K08041; EC 4.6.1.1]
  ADCY2 (120758559): adenylate cyclase type 2 [K08042; EC 4.6.1.1]
  ADCY5 (120754848): adenylate cyclase type 5 [K08045; EC 4.6.1.1]
  ADCY6 (120764420): adenylate cyclase type 6 [K08046; EC 4.6.1.1]
  ADCY7 (120757744): adenylate cyclase type 7 isoform X1 [K08047; EC 4.6.1.1]
  ADCY8 (120751558): adenylate cyclase type 8 isoform X1 [K08048; EC 4.6.1.1]
  ADCY9 (120759456): adenylate cyclase type 9 isoform X1 [K08049; EC 4.6.1.1]
  ASIP (120760290): agouti signaling protein [K08725]
  CREB3L2 (120751653): cyclic AMP-responsive element-binding protein 3 [K09048]
  CREB3L1 (120754121): cyclic AMP-responsive element-binding protein 3 [K09048]
  CREB3L3 (120763461): cyclic AMP-responsive element-binding protein 3 [K09048]
  CREB3L4 (120764315): cyclic AMP-responsive element-binding protein 3 [K09048]
  CREB3 (120765668): cyclic AMP-responsive element-binding protein 3 [K09048]
  MITF (120758081): microphthalmia-associated transcription factor [K09455]
  EDN1 (120753499): endothelin-1 [K16366]
  PRKCB (120759616): protein kinase C beta type isoform X1 [K19662; EC 2.7.11.13]

This pathway is Melanogenesis - Hirundo rustica (Barn swallow).
KEGG pathway hrt04916
Class: Organismal Systems > Endocrine system

Cutaneous melanin pigment plays a critical role in camouflage, mimicry, social communication, and protection against harmful effects of solar radiation. Melanogenesis is under complex regulatory control by multiple agents. The most important positive regulator of melanogenesis is the MC1 receptor with its ligands melanocortic peptides. MC1R activates the cyclic AMP (cAMP) response-element binding protein (CREB). Increased expression of MITF and its activation by phosphorylation (P) stimulate the transcription of tyrosinase (TYR), tyrosinase-related protein 1 (TYRP1), and dopachrome tautomerase (DCT), which produce melanin. Melanin synthesis takes place within specialized intracellular organelles named melanosomes. Melanin-containing melanosomes then move from the perinuclear region to the dendrite tips and are transferred to keratinocytes by a still not well-characterized mechanism.
